One subsystem of EMBL GEMs Maritimibacter alkaliphilus HTCC2654, a genome-scale metabolic model of Maritimibacter alkaliphilus HTCC2654: 7 reactions and 6 genes.
The model file names no subsystems; reactions are grouped by the subsystem or pathway that their identifiers have in BiGG, VMH, KEGG or MetaCyc, so a group may be only a fragment of its pathway.

reaction | equation | compartment | EC | gene rule | PMID
4 Hydroxyphenylpyruvateoxygen oxidoreductase | 3-(4-Hydroxyphenyl)pyruvate + O2 -> CO2 + Homogentisate | cytosol | 1.13.11.27 | - | -
Homogentisateoxygen 1 2 oxidoreductase  decyclizing | O2 + Homogentisate -> H+ + 4 Maleylacetoacetate | cytosol | 1.13.11.5 | WP_008328166.1 | -
Maleylacetoacetate isomerase | 4 Maleylacetoacetate -> 4 Fumarylacetoacetate | cytosol | 5.2.1.2 | WP_008329848.1 | -
Fumarylacetoacetase | H2O + 4 Fumarylacetoacetate -> Acetoacetate + Fumarate + H+ | cytosol | 3.7.1.2 | WP_040884297.1 | -
5 carboxymethyl 2 hydroxymuconate delta isomerase | 5-Carboxymethyl-2-hydroxymuconate -> 5-Carboxy-2-oxohept-3-enedioate | cytosol | 5.3.3.10 | - | -
2-hydroxyhepta-2,4-diene-1,7-dioate isomerase | 2-Hydroxyhepta-2-4-dienedioate <-> 2-Oxohept-3-ene-1,7-dioate | cytosol | - | WP_008329932.1 or WP_008334849.1 | -
2-oxo-hept-3-ene-1,7-dioate hydratase | H2O + 2-Oxohept-3-ene-1,7-dioate -> 2,4-Dihydroxyhept-2-enedioate | cytosol | 4.2.1.- | WP_040885864.1 | -

Genes: WP_040884297.1, WP_008328166.1, WP_008329932.1, WP_008334849.1, WP_008329848.1, WP_040885864.1

Subsystem: Tyrosine metabolism